L-valine degradation I

Organism: Solanum lycopersicum
Source: TomatoCyc table of 20230103 (computationally predicted pathway/genome database)

Reaction steps:
1. L-valine + 2-oxoglutarate <=> L-glutamate + 3-methyl-2-oxobutanoate (EC 2.6.1.42; BRANCHED-CHAINAMINOTRANSFERVAL-RXN)
   no enzyme is linked to this step in the database
2. 3-methyl-2-oxobutanoate + coenzyme A + NAD+ => isobutanoyl-CoA + CO2 + NADH (EC 1.2.1.25; 1.2.1.25-RXN)
   no enzyme is linked to this step in the database
3. isobutanoyl-CoA + an oxidized electron-transfer flavoprotein + H+ => methylacrylyl-CoA + a reduced electron-transfer flavoprotein (EC 1.3.8.5; MEPROPCOA-FAD-RXN)
   no enzyme is linked to this step in the database
4. methylacrylyl-CoA + H2O => (S)-3-hydroxy-isobutanoyl-CoA (EC 4.2.1.17; METHYLACYLYLCOA-HYDROXY-RXN)
   no enzyme is linked to this step in the database
5. (S)-3-hydroxy-isobutanoyl-CoA + H2O => (S)-3-hydroxy-isobutanoate + H+ + coenzyme A (EC 3.1.2.4; 3-HYDROXYISOBUTYRYL-COA-HYDROLASE-RXN)
   enzyme: 3-hydroxyisobutyryl-CoA hydrolase, encoded by Solyc12g011160.2, Solyc10g085630.3, Solyc07g044730.4, Solyc07g044720.3, Solyc07g044710.2, Solyc07g043717.1, Solyc07g043680.3, Solyc07g022880.3, Solyc06g054520.2, Solyc05g032690.2, Solyc05g018417.1, Solyc05g018410.3, Solyc01g108800.4, Solyc01g094090.4, Solyc01g090697.1, Solyc01g090693.1, Solyc01g080930.4
6. (S)-3-hydroxy-isobutanoate + NAD+ => H+ + NADH + (S)-methylmalonate-semialdehyde (EC 1.1.1.31; 3-HYDROXYISOBUTYRATE-DEHYDROGENASE-RXN)
   enzyme: 3-hydroxyisobutyrate dehydrogenase, encoded by Solyc02g022930.3
7. (S)-methylmalonate-semialdehyde + coenzyme A + NAD+ + H2O => propanoyl-CoA + hydrogen carbonate + NADH + H+ (EC 1.2.1.27; RXN-11213)
   no enzyme is linked to this step in the database
8. L-glutamate + (S)-methylmalonate-semialdehyde <=> 2-oxoglutarate + (S)-3-amino-2-methylpropanoate (EC 2.6.1.22; 2.6.1.22-RXN)
   no enzyme is linked to this step in the database
   follows step 6

Genes (18): Solyc12g011160, Solyc10g085630, Solyc07g044730, Solyc07g044720, Solyc07g044710, Solyc07g043717, Solyc07g043680, Solyc07g022880, Solyc06g054520, Solyc05g032690, Solyc05g018417, Solyc05g018410, Solyc01g108800, Solyc01g094090, Solyc01g090697, Solyc01g090693, Solyc01g080930, Solyc02g022930

Identifier: VALDEG-PWY
Pathway class: L-valine Degradation
Linked pathways: 3-methyl-2-oxobutanoate -> phosphopantothenate biosynthesis I
Evidence in the reference record: computational

Summary (from the reference record of this pathway):
In plants the branched-chain amino acids, leucine, isoleucine and valine, can be broken down. The end products of the catabolic pathways, acetyl-CoA, propionyl-CoA and acetoacetate, enter the TCA cycle to generate energy. The branched-chain amino acids promote their own degradations, but only during seed germination, senescence, or under sugar starvation. It suggests the degradation pathways provide alternative carbon sources for the plant during severe conditions. In addition, the branched-chain amino acids and their derived alpha-keto acids are cytotoxic. Thus the degradation pathways may be an important detoxification mechanism to prevent their build-up. Degradation of the three branched-chain amino acids shares the same enzymes for the initial steps. All the Arabidopsis enzymes for leucine degradation have been detected in mitochondria[PMID 14764908], suggesting a mitochondrial location of the pathway. A few later step enzymes for isoleucine and valine degradation were not detected in this organelle. Rather, they were found in peroxisomes. It is possible that the degradation of isoleucine and valine spans mitochondria and peroxisomes in Arabidopsis[PMID 14764908]. In some other plants including mung bean and sunflower, isolated peroxisomes can convert labeled branched-chain amino acids to propionyl- and acetyl-CoAs. It indicates peroxisomes could be the sole location of branched-chain amino acid degradation pathways in certain species[PMID 16666252, 16667190].
